Carbohydrate-active enzymes of one genome, by CAZy family (locus or protein name [GenBank protein]).
Glycoside Hydrolases (GH) in 33 proteins; GlycosylTransferases (GT) in 35 proteins; Polysaccharide Lyases (PL) in 7 proteins; Carbohydrate Esterases (CE) in 6 proteins; Auxiliary Activitys (AA) in 1 proteins; Carbohydrate-Binding Modules (CBM) in 10 proteins

GH1 (1): AAEZ31_06165 [XAT20315.1]
GH2 (1): AAEZ31_11735 [XAT17770.1]
GH3 (2): AAEZ31_14915 [XAT18328.1]; AAEZ31_11920 (NagZ) [XAT17801.1]
GH4 (1): AAEZ31_18900 [XAT19007.1]
GH5 (1): AAEZ31_03145 [XAT19796.1]
GH13 (2): AAEZ31_00080 [XAT19281.1]; AAEZ31_17110 (TreC) [XAT18703.1]
GH23 (4): AAEZ31_04310 (SltY) [XAT20002.1]; AAEZ31_14020 (MltF) [XAT18175.1]; AAEZ31_11325 [XAT17696.1]; AAEZ31_01670 (MltC) [XAT19536.1]
GH23+CBM50+CBM50 (1): AAEZ31_05205 (MltD) [XAT20152.1]
GH24 (1): AAEZ31_09665 [XAT20922.1]
GH31 (1): AAEZ31_02220 [XAT19635.1]
GH36 (1): AAEZ31_07775 [XAT20607.1]
GH42 (1): AAEZ31_02200 [XAT19631.1]
GH53 (1): AAEZ31_02195 [XAT19630.1]
GH73 (1): AAEZ31_08185 (FlgJ) [XAT20675.1]
GH77 (1): AAEZ31_18700 (MalQ) [XAT18969.1]
GH102 (1): AAEZ31_04905 (MltA) [XAT20100.1]
GH103 (2): AAEZ31_09585 [XAT20908.1]; AAEZ31_12950 (MltB) [XAT17985.1]
GH105 (1): AAEZ31_02265 [XAT19644.1]
GH154 (1): AAEZ31_02250 [XAT19641.1]
GHnc (4): AAEZ31_07250 [XAT20509.1]; AAEZ31_07235 [XAT20506.1]; AAEZ31_01585 [XAT19524.1]; AAEZ31_11975 (MltG) [XAT17811.1]
GT1 (1): AAEZ31_09095 [XAT20821.1]
GT2 (7): AAEZ31_15160 [XAT18368.1]; AAEZ31_15200 [XAT18375.1]; AAEZ31_19850 [XAT19183.1]; AAEZ31_09085 [XAT20819.1]; AAEZ31_18990 [XAT19025.1]; AAEZ31_08935 (PgaC) [XAT20794.1]; AAEZ31_11245 (ArnC) [XAT17682.1]
GT4 (2): AAEZ31_15180 [XAT18371.1]; AAEZ31_15195 [XAT18374.1]
GT5 (1): AAEZ31_18640 (GlgA) [XAT18959.1]
GT9 (4): AAEZ31_19840 (RfaC) [XAT19182.1]; AAEZ31_19835 (RfaF) [XAT19181.1]; AAEZ31_04480 (RfaQ) [XAT20030.1]; AAEZ31_18985 [XAT19024.1]
GT19 (1): AAEZ31_05070 (LpxB) [XAT20133.1]
GT25 (1): AAEZ31_06780 [XAT20429.1]
GT26 (1): AAEZ31_00620 (WecG) [XAT19372.1]
GT28 (1): AAEZ31_03810 (MurG) [XAT19916.1]
GT30 (1): AAEZ31_19845 (WaaA) [XAT21196.1]
GT35 (1): AAEZ31_18645 (GlgP) [XAT18960.1]
GT41 (1): AAEZ31_15850 [XAT18490.1]
GT51 (4): AAEZ31_14840 (PbpC) [XAT18315.1]; AAEZ31_16905 (MtgA) [XAT18665.1]; AAEZ31_18790 (MrcA) [XAT18987.1]; AAEZ31_16645 (MrcB) [XAT18620.1]
GT56 (1): AAEZ31_00610 [XAT19370.1]
GT60 (1): AAEZ31_12925 [XAT17980.1]
GT83 (1): AAEZ31_11230 (ArnT) [XAT17679.1]
GT119 (2): AAEZ31_14690 (MrdB) [XAT18289.1]; AAEZ31_03815 (FtsW) [XAT19917.1]
GT120 (1): AAEZ31_00615 (WzyE) [XAT19371.1]
GT121 (1): AAEZ31_04475 [XAT20029.1]
GT135 (2): AAEZ31_15185 (WzY) (fragment) [XAT18372.1]; AAEZ31_15190 (WzY) (fragment) [XAT18373.1]
PL2 (2): AAEZ31_11390 [XAT17709.1]; AAEZ31_18365 [XAT18913.1]
PL8 (1): AAEZ31_04640 [XAT20056.1]
PL17 (1): AAEZ31_18015 [XAT18856.1]
PL22 (1): AAEZ31_11440 (OgL) [XAT17719.1]
PL38 (2): AAEZ31_17985 [XAT18850.1]; AAEZ31_18010 [XAT18855.1]
CE4 (1): AAEZ31_14460 [XAT21142.1]
CE4+GH153 (1): AAEZ31_08930 (PgaB) [XAT20793.1]
CE8 (1): AAEZ31_04445 [XAT20024.1]
CE9 (2): AAEZ31_02275 (NagA) [XAT19646.1]; AAEZ31_14550 (NagA) [XAT18268.1]
CE11 (1): AAEZ31_03780 (LpxC) [XAT21022.1]
AA10 (1): AAEZ31_15755 [XAT18471.1]
CBM6 (1): AAEZ31_13840 [XAT18142.1]
CBM12 (1): AAEZ31_02710 [XAT19720.1]
CBM32 (1): AAEZ31_18370 [XAT18914.1]
CBM34+GH13 (1): AAEZ31_15645 (MalZ) [XAT18451.1]
CBM48+GH13 (2): AAEZ31_18630 (GlgX) [XAT18958.1]; AAEZ31_18625 (GlgB) [XAT18957.1]
CBM50 (2): AAEZ31_16440 (NlpD) [XAT18585.1]; AAEZ31_09480 (MepM) [XAT20889.1]
CBM50+CBM50 (1): AAEZ31_02405 (AmiB) [XAT19668.1]

This is Yersinia pestis A1694.